Glycine, serine, alanine, and threonine metabolism in Photobacterium gaetbulicola Gung47
Subsystem of EMBL GEMs Photobacterium gaetbulicola Gung47, a genome-scale metabolic model of Photobacterium gaetbulicola Gung47. It holds 3 reactions and 4 genes.
The model file names no subsystems; reactions are grouped by the subsystem or pathway that their identifiers have in BiGG, VMH, KEGG or MetaCyc, so a group may be only a fragment of its pathway.

reaction | equation | compartment | EC | gene rule | PMID
Glycine C acetyltransferase  irreversible | L-2-Amino-3-oxobutanoate + CoA → Acetyl-CoA + Glycine | cytosol | 2.3.1.37 | WP_044623483.1 | -
L-allo-Threonine Aldolase | L-Allo-threonine → Acetaldehyde + Glycine | cytosol | 4.1.2.5 | WP_044621018.1 or WP_044624076.1 | -
Threonine aldolase | L-Threonine → Acetaldehyde + Glycine | cytosol | 4.1.2.5 | WP_044621009.1 or WP_044621018.1 or WP_044624076.1 | -